Glutathione metabolism in Oryctolagus cuniculus

Class: Sulfur metabolism. Proteins placed by automatic annotation (unreviewed entries).

Member: glutathione gamma-glutamate hydrolase (EC 3.4.19.13); gamma-glutamyltransferase (EC 2.3.2.2). Genes: GGT7 (G1SH53)
  glutathione + H2O = L-cysteinylglycine + L-glutamate [RHEA:28807]
  an N-terminal (5-L-glutamyl)-[peptide] + an alpha-amino acid = 5-L-glutamyl amino acid + an N-terminal L-alpha-aminoacyl-[peptide] [RHEA:23904]
  an S-substituted glutathione + H2O = an S-substituted L-cysteinylglycine + L-glutamate [RHEA:59468]
Member: glutathione gamma-glutamate hydrolase (EC 3.4.19.13); gamma-glutamyltransferase (EC 2.3.2.2); leukotriene-C4 hydrolase (EC 3.4.19.14). Genes: ENSOCUG00000012233.4 (G1T2W7)
  glutathione + H2O = L-cysteinylglycine + L-glutamate [RHEA:28807]
  an N-terminal (5-L-glutamyl)-[peptide] + an alpha-amino acid = 5-L-glutamyl amino acid + an N-terminal L-alpha-aminoacyl-[peptide] [RHEA:23904]
  an S-substituted glutathione + H2O = an S-substituted L-cysteinylglycine + L-glutamate [RHEA:59468]
  leukotriene C4 + H2O = leukotriene D4 + L-glutamate [RHEA:31563]
  S-[(2E,6E,10E)-geranylgeranyl]-L-glutathione + H2O = S-[(2E,6E,10E)-geranylgeranyl]-L-cysteinylglycine + L-glutamate [RHEA:65120]
Member: glutathione gamma-glutamate hydrolase (EC 3.4.19.13). Genes: ENSOCUG00000026549.2 (G1TLQ2), GGT6 (G1TRI0), ENSOCUG00000012233.4 (A0A5F9DCI7)
  glutathione + H2O = L-cysteinylglycine + L-glutamate [RHEA:28807]
  an S-substituted glutathione + H2O = an S-substituted L-cysteinylglycine + L-glutamate [RHEA:59468]
